L-rhamnose degradation in Vibrio ziniensis

Class: Carbohydrate degradation. Proteins placed by automatic annotation (unreviewed entries).

Sub-pathway: glycerone phosphate from L-rhamnose
Step 1 of 3: L-rhamnose isomerase (EC 5.3.1.14). Genes: rhaA (G5S32_14600, A0A6G7CM18)
  L-rhamnopyranose = L-rhamnulose [RHEA:23160]
